A KEGG organism pathway
Organism: Centruroides sculpturatus (bark scorpion) (Eukaryotes > Animals > other Arthropods > Chelicerates)
The steps and any description are KEGG's general ones. This genome's genes are matched to them by orthology.

Reaction sequence 1 (genes listed for only part of it):
1. L-Histidine => Urocanate. L-Histidine <=> Urocanate + Ammonia (R01168, EC 4.3.1.3). Catalysed by histidine ammonia-lyase: 111631746.
2. Urocanate => 4-Imidazolone-5-propanoate. 4-Imidazolone-5-propanoate <=> Urocanate + H2O (R02914, EC 4.2.1.49). Catalysed by urocanate hydratase: 111630438.
3. 4-Imidazolone-5-propanoate => N-Formimino-L-glutamate. 4-Imidazolone-5-propanoate + H2O <=> N-Formimino-L-glutamate (R02288, EC 3.5.2.7). Catalysed by imidazolonepropionase: 111630480.
4. N-Formimino-L-glutamate => N-Formyl-L-glutamate. Reaction R02286. No gene is listed for this step.
5. N-Formyl-L-glutamate => L-Glutamate. Reaction R00525. No gene is listed for this step.
  Alternative to steps 4-5: N-Formimino-L-glutamate <=> L-Glutamate. 5-Formiminotetrahydrofolate + L-Glutamate <=> Tetrahydrofolate + N-Formimino-L-glutamate (R02287, EC 2.1.2.5). Catalysed by glutamate formiminotransferase / formiminotetrahydrofolate cyclodeaminase: 111625117.

Further reactions:
  Imidazole-4-acetaldehyde => Imidazole-4-acetate. Imidazole-4-acetaldehyde + NAD+ + H2O <=> Imidazole-4-acetate + NADH + H+ (R04065, EC 1.2.1.3). Catalysed by aldehyde dehydrogenase (NAD+): 111617671, 111633513, Aldh (111635511), 111636980; aldehyde dehydrogenase family 9 member A1: 111642601; aldehyde dehydrogenase family 7 member A1: 111632173, 111632185.
  Carnosine => L-Histidine. Carnosine + H2O <=> beta-Alanine + L-Histidine (R01166, EC 3.4.13.18). Catalysed by cytosolic nonspecific dipeptidase: Cndp2 (111636340).
  L-Histidine => Histamine. L-Histidine <=> Histamine + CO2 (R01167, EC 4.1.1.22). Catalysed by histidine decarboxylase: Hdc (111626285).
  N-Methylhistamine => Methylimidazole acetaldehyde. N-Methylhistamine + H2O + Oxygen <=> Methylimidazole acetaldehyde + Ammonia + Hydrogen peroxide (R04674, EC 1.4.3.4). Catalysed by monoamine oxidase: 111637088, 111637093, 111640034.

The pathway described above: Histidine metabolism - Centruroides sculpturatus (bark scorpion)
KEGG pathway cscu00340
Class: Metabolism > Amino acid metabolism

Modules complete in this genome:
  Histidine degradation, histidine => N-formiminoglutamate => glutamate (M00045)
